One subsystem of 1891186.3 (emmamglass/ProbioticsAndWomensHealth), a genome-scale metabolic model of Vibrio aphrogenes: 4 reactions and 4 genes.
The model file names no subsystems; reactions are grouped by the subsystem or pathway that their identifiers have in BiGG, VMH, KEGG or MetaCyc, so a group may be only a fragment of its pathway.
Gene identifiers with a prefix, such as vtu:IX91_04820, appear to be sequence matches in KEGG and can belong to other species.

1. 7-methyl-3-oxo-6-octenoyl-CoA:acetyl-CoA C-acyltransferase, EC 2.3.1.-, 2.3.1.16
   7-Methyl-3-oxo-6-octenoyl-CoA + CoA <=> 5-Methylhex-4-enoyl-CoA + Acetyl-CoA  (cytosol)
   Genes: vtu:IX91_04820 or vni:VIBNI_A0031

2. 3-methylcrotonyl-CoA:acetyl-CoA C-acyltransferase, EC 2.3.1.-, 2.3.1.16
   5-Methyl-3-oxo-4-hexenoyl-CoA + CoA <=> Dimethylacryloyl-CoA + Acetyl-CoA  (cytosol)
   Genes: vtu:IX91_04820 or vni:VIBNI_A0031

3. 3-hydroxy-5-methylhex-4-enoyl-CoA hydro-lyase, EC 4.2.1.-, 4.2.1.17
   (2E)-5-Methylhexa-2,4-dienoyl-CoA + H2O <=> 3-Hydroxy-5-methylhex-4-enoyl-CoA  (cytosol)
   Genes: vfu:vfu_A02552 or van:VAA_00818

4. 3-hydroxy-5-methylhex-4-enoyl-CoA:NAD+ oxidoreductase, EC 1.1.1.35
   3-Hydroxy-5-methylhex-4-enoyl-CoA + NAD <=> 5-Methyl-3-oxo-4-hexenoyl-CoA + NADH + H+  (cytosol)
   Genes: vfu:vfu_A02552 or van:VAA_00818

Subsystem: Geraniol degradation